docosahexaenoate biosynthesis I (lower eukaryotes) in Fragilariopsis cylindrus
Subsystem of 16bestgem Fragilariopsis cylindrus, a genome-scale metabolic model of Fragilariopsis cylindrus. It holds 4 reactions and 13 genes.

reaction | equation | compartment | EC | gene rule | PMID
RXN-12797 | a [glycerolipid](7Z,10Z,13Z,16Z,19Z)-docosapentaenoate + dioxygen + 2 a ferrocytochrome b5 + 2 H+ -> a [glycerolipid]-(4Z,7Z,10Z,13Z,16Z,19Z)-docosahexaenoate + 2 a ferricytochrome b5 + 2 H2O | cytosol | - | (FRACYDRAFT_226788 and FRACYDRAFT_268672) or (FRACYDRAFT_138486) | -
RXN-13443 | (5Z,8Z,11Z,14Z,17Z)-3-oxodocosapentaenoyl-CoA + NAD(P)H + H+ -> (3R,5Z,8Z,11Z,14Z,17Z)-3-hydroxydocosapentaenoyl-CoA + NAD(P)+ | cytosol | - | (FRACYDRAFT_143485 and FRACYDRAFT_197157) or (FRACYDRAFT_208887) or (FRACYDRAFT_262975) | -
RXN-13445 | (2E,7Z,10Z,13Z,16Z,19Z)-docosahexaenoyl-CoA + a reduced two electron carrier -> (7Z,10Z,13Z,16Z,19Z)-docosapentaenoyl-CoA + an oxidized electron carrier | cytosol | - | (FRACYDRAFT_186602) or (FRACYDRAFT_184626) or (FRACYDRAFT_180818) | -
RXN-17688 | a [glycerolipid]-(5Z,8Z,11Z,14Z,17Z)-icosapentaenoate + CoA <-> (5Z,8Z,11Z,14Z,17Z)-icosapentaenoyl-CoA + a glycerolipid | cytosol | - | (FRACYDRAFT_259829) or (FRACYDRAFT_208289) or (FRACYDRAFT_233577) | -